Pathway: Quorum sensing - Pseudomonas anuradhapurensis
KEGG pathway panh02024
Organism: Pseudomonas anuradhapurensis (Prokaryotes > Bacteria > other Gammaproteobacteria > Pseudomonas)
Genes are placed on KEGG's reference pathway by orthology. The organism may not use every step.
Class: Cellular Processes > Cellular community - prokaryotes

## Interactions and regulation (reference wiring, genes placed by orthology)
  Key: -> activation, -| inhibition, => induced expression, =| repressed expression, --- binding, -+- dissociation, ..> indirect effect, -/- lost interaction, ... state change.
  HU763_014370 [qseC]/HU763_016405 [qseC] -> HU763_014375 [qseB]/HU763_016410 [qseB]; HU763_016110 [kdpE] (phosphorylation)
  HU763_024520 [expI] is linked to HU763_024525 [expR] via N-(3-Oxohexanoyl)-L-homoserine lactone/N-(3-Oxooctanoyl)homoserine lactone
  HU763_024525 [expR] => HU763_024520 [expI]; HU763_024525 [expR]
  HU763_024525 [expR] =| HU763_024525 [expR]
  crp => zur

## Genes
  hfq (HU763_021920): RNA chaperone Hfq [K03666]
  trpE (HU763_002025): anthranilate synthase component I [K01657; EC 4.1.3.27]
  HU763_022840: chorismate-binding protein [K01657; EC 4.1.3.27]
  HU763_002035: aminodeoxychorismate/anthranilate synthase component II [K01658; EC 4.1.3.27]
  HU763_022785: GNAT family N-acetyltransferase [K13061; EC 2.3.1.184]
  HU763_007480: 3-deoxy-7-phosphoheptulonate synthase class II [K01626; EC 2.5.1.54]
  HU763_009525: 3-deoxy-7-phosphoheptulonate synthase [K01626; EC 2.5.1.54]
  HU763_012010: 3-deoxy-7-phosphoheptulonate synthase [K01626; EC 2.5.1.54]
  HU763_022850: 3-deoxy-7-phosphoheptulonate synthase [K01626; EC 2.5.1.54]
  HU763_014370: sensor histidine kinase N-terminal domain-containing protein [K07645; EC 2.7.13.3]
  HU763_016405: sensor histidine kinase N-terminal domain-containing protein [K07645; EC 2.7.13.3]
  HU763_014375: response regulator [K07666]
  HU763_016410: response regulator transcription factor [K07666]
  HU763_016110: response regulator [K07667]
  trbJ (HU763_005235): P-type conjugative transfer protein TrbJ [K20266]
  trbL (HU763_005230): P-type conjugative transfer protein TrbL [K07344]
  HU763_002000: ABC transporter substrate-binding protein [K02055]
  HU763_005565: ABC transporter substrate-binding protein [K02055]
  HU763_006560: extracellular solute-binding protein [K02055]
  HU763_010195: polyamine ABC transporter substrate-binding protein [K02055]
  HU763_002010: ABC transporter permease [K02053]
  HU763_005550: ABC transporter permease [K02053]
  HU763_006545: ABC transporter permease [K02053]
  HU763_010185: ABC transporter permease [K02053]
  HU763_002005: ABC transporter permease [K02054]
  HU763_005555: ABC transporter permease [K02054]
  HU763_006550: ABC transporter permease subunit [K02054]
  HU763_010190: ABC transporter permease [K02054]
  HU763_001995: ABC transporter ATP-binding protein [K02052]
  HU763_005560: ABC transporter ATP-binding protein [K02052]
  HU763_006540: ABC transporter ATP-binding protein [K02052]
  HU763_010180: ABC transporter ATP-binding protein [K02052]
  HU763_003275: ABC transporter substrate-binding protein [K01999]
  HU763_018840: branched-chain amino acid ABC transporter substrate-binding protein [K01999]
  HU763_021800: branched-chain amino acid ABC transporter substrate-binding protein [K01999]
  HU763_003270: branched-chain amino acid ABC transporter permease [K01997]
  livH (HU763_018845): high-affinity branched-chain amino acid ABC transporter permease LivH [K01997]
  HU763_021795: branched-chain amino acid ABC transporter permease [K01997]
  HU763_003265: branched-chain amino acid ABC transporter permease [K01998]
  HU763_018850: high-affinity branched-chain amino acid ABC transporter permease LivM [K01998]
  livM (HU763_021790): high-affinity branched-chain amino acid ABC transporter permease LivM [K01998]
  HU763_003260: ABC transporter ATP-binding protein [K01995]
  livG (HU763_018855): high-affinity branched-chain amino acid ABC transporter ATP-binding protein LivG [K01995]
  HU763_021785: ATP-binding cassette domain-containing protein [K01995]
  HU763_003255: ABC transporter ATP-binding protein [K01996]
  HU763_018860: ATP-binding cassette domain-containing protein [K01996]
  HU763_021780: ABC transporter ATP-binding protein [K01996]
  HU763_024520: acyl-homoserine-lactone synthase [K22956; EC 2.3.1.184]
  HU763_024525: LuxR family transcriptional regulator [K19734]
  fadD1 (HU763_017695): long-chain-fatty-acid--CoA ligase FadD1 [K01897; EC 6.2.1.3]
  fadD2 (HU763_017700): long-chain-fatty-acid--CoA ligase FadD2 [K01897; EC 6.2.1.3]
  crp (HU763_002055): cAMP-activated global transcriptional regulator CRP [K10914]
  zur (HU763_000400): zinc uptake transcriptional repressor Zur [K09823]
  ribA (HU763_002775): GTP cyclohydrolase II [K01497; EC 3.5.4.25]
  ribD (HU763_002735): bifunctional diaminohydroxyphosphoribosylaminopyrimidine deaminase/5-amino-6-(5-phosphoribosylamino)uracil reductase RibD [K11752; EC 3.5.4.26, 1.1.1.193]
  HU763_013545: DMT family transporter [K09936]
  HU763_019650: AdeC/AdeK/OprM family multidrug efflux complex outer membrane factor [K18139]
  HU763_016370: efflux transporter outer membrane subunit [K18139]
  yidC (HU763_024620): membrane protein insertase YidC [K03217]
  secE (HU763_002185): preprotein translocase subunit SecE [K03073]
  secG (HU763_021085): preprotein translocase subunit SecG [K03075]
  secY (HU763_002350): preprotein translocase subunit SecY [K03076]
  yajC (HU763_004410): preprotein translocase subunit YajC [K03210]
  secA (HU763_020030): preprotein translocase subunit SecA [K03070; EC 7.4.2.8]
  ftsY (HU763_023080): signal recognition particle-docking protein FtsY [K03110]
  secB (HU763_022710): protein-export chaperone SecB [K03071]
  ffh (HU763_005460): signal recognition particle protein [K03106; EC 3.6.5.4]
